Pyridoxal 5'-phosphate salvage in Peltaster fructicola

Class: Cofactor metabolism. Proteins placed by automatic annotation (unreviewed entries).

Other members. Genes: AMS68_003539 (A0A6H0XTC3)
